# Amino sugar and nucleotide sugar metabolism - Neisseria dentiae
KEGG pathway ndn00520
Organism: Neisseria dentiae (Prokaryotes > Bacteria > Betaproteobacteria > Neisseria)
Derived from the reference map by orthology, which does not show that the pathway is active here.
Class: Metabolism > Glycan biosynthesis and metabolism

## UDP-MurNAc biosynthesis, Fru-6P => UDP-MurNAc (module M00995, complete in this genome)
(1) D-Fructose 6-phosphate => D-Glucosamine 6-phosphate. L-Glutamine + D-Fructose 6-phosphate <=> L-Glutamate + D-Glucosamine 6-phosphate (R00768, EC 2.6.1.16). Catalysed by glutamine---fructose-6-phosphate transaminase (isomerizing): glmS (H3L92_12100).
(2) D-Glucosamine 6-phosphate <=> alpha-D-Glucosamine 1-phosphate. alpha-D-Glucosamine 1-phosphate <=> D-Glucosamine 6-phosphate (R02060, EC 5.4.2.10). Catalysed by phosphoglucosamine mutase: glmM (H3L92_02220).
(3) alpha-D-Glucosamine 1-phosphate => N-Acetyl-alpha-D-glucosamine 1-phosphate. Acetyl-CoA + alpha-D-Glucosamine 1-phosphate <=> CoA + N-Acetyl-alpha-D-glucosamine 1-phosphate (R05332, EC 2.3.1.157). Catalysed by bifunctional UDP-N-acetylglucosamine pyrophosphorylase / glucosamine-1-phosphate N-acetyltransferase: glmU (H3L92_12105).
(4) N-Acetyl-alpha-D-glucosamine 1-phosphate => UDP-N-acetyl-alpha-D-glucosamine. UTP + N-Acetyl-alpha-D-glucosamine 1-phosphate <=> Diphosphate + UDP-N-acetyl-alpha-D-glucosamine (R00416, EC 2.7.7.23). Catalysed by bifunctional UDP-N-acetylglucosamine pyrophosphorylase / glucosamine-1-phosphate N-acetyltransferase: glmU.
(5) UDP-N-acetyl-alpha-D-glucosamine => UDP-N-acetyl-3-(1-carboxyvinyl)-D-glucosamine. Phosphoenolpyruvate + UDP-N-acetyl-alpha-D-glucosamine <=> UDP-N-acetyl-3-(1-carboxyvinyl)-D-glucosamine + Orthophosphate (R00660, EC 2.5.1.7). Catalysed by UDP-N-acetylglucosamine 1-carboxyvinyltransferase: murA (H3L92_11295).
(6) UDP-N-acetyl-3-(1-carboxyvinyl)-D-glucosamine => UDP-N-acetylmuramate. UDP-N-acetylmuramate + NAD+ <=> UDP-N-acetyl-3-(1-carboxyvinyl)-D-glucosamine + NADH + H+ (R03191, EC 1.3.1.98). Catalysed by UDP-N-acetylmuramate dehydrogenase: murB (H3L92_05290). Alternatively: UDP-N-acetylmuramate + NADP+ <=> UDP-N-acetyl-3-(1-carboxyvinyl)-D-glucosamine + NADPH + H+ (R03192, EC 1.3.1.98). Catalysed by UDP-N-acetylmuramate dehydrogenase: murB.

## UDP-MurNAc biosynthesis, anhMurNAc => UDP-MurNAc (module M00996, complete in this genome)
(1) 1,6-Anhydro-N-acetyl-beta-muramate => N-Acetylmuramic acid 6-phosphate. ATP + 1,6-Anhydro-N-acetyl-beta-muramate + H2O <=> ADP + N-Acetylmuramic acid 6-phosphate (R12755, EC 2.7.1.170). Catalysed by anhydro-N-acetylmuramic acid kinase: H3L92_09060.
(2) N-Acetylmuramic acid 6-phosphate => N-Acetylmuramate. N-Acetylmuramic acid 6-phosphate + H2O <=> N-Acetylmuramate + Orthophosphate (R11785, EC 3.1.3.105). Catalysed by N-acetyl-D-muramate 6-phosphate phosphatase: H3L92_02615.
(3) N-Acetylmuramate => N-Acetylmuramic acid alpha-1-phosphate. N-Acetylmuramate + ATP <=> N-Acetylmuramic acid alpha-1-phosphate + ADP (R11024, EC 2.7.1.221). Catalysed by N-acetylmuramate 1-kinase: H3L92_06150.
(4) N-Acetylmuramic acid alpha-1-phosphate => UDP-N-acetylmuramate. N-Acetylmuramic acid alpha-1-phosphate + UTP <=> UDP-N-acetylmuramate + Diphosphate (R11025, EC 2.7.7.99). Catalysed by N-acetyl-alpha-D-muramate 1-phosphate uridylyltransferase: H3L92_10450.

## UDP-Glc biosynthesis, Glc => UDP-Glc (module M00549, complete in this genome)
(1) alpha-D-Glucose => alpha-D-Glucose 6-phosphate. ATP + alpha-D-Glucose <=> ADP + alpha-D-Glucose 6-phosphate (R01786, EC 2.7.1.2). Catalysed by glucokinase: H3L92_03685.
(2) alpha-D-Glucose 6-phosphate <=> D-Glucose 1-phosphate. D-Glucose 1-phosphate <=> alpha-D-Glucose 6-phosphate (R00959, EC 5.4.2.2). Catalysed by phosphomannomutase / phosphoglucomutase: H3L92_05210.
(3) D-Glucose 1-phosphate <=> UDP-glucose. UTP + D-Glucose 1-phosphate <=> Diphosphate + UDP-glucose (R00289, EC 2.7.7.9). Catalysed by UTP--glucose-1-phosphate uridylyltransferase: galU (H3L92_02050).

## Further reactions
  D-Mannose 6-phosphate <=> D-Mannose 1-phosphate (R01818, EC 5.4.2.8). Catalysed by phosphomannomutase / phosphoglucomutase: H3L92_05210.
  UDP-N-acetyl-alpha-D-glucosamine <=> UDP-N-acetyl-D-mannosamine (R00420, EC 5.1.3.14). Catalysed by UDP-N-acetylglucosamine 2-epimerase (non-hydrolysing): wecB (H3L92_01105).
  N-Acetyl-D-glucosamine => N-Acetyl-alpha-D-glucosamine 1-phosphate. N-Acetyl-D-glucosamine + ATP <=> N-Acetyl-alpha-D-glucosamine 1-phosphate + ADP (R08968, EC 2.7.1.162, 2.7.1.-). Catalysed by N-acetylmuramate 1-kinase: H3L92_06150.
  Chitobiose => N-Acetyl-D-glucosamine. Chitobiose + H2O <=> 2 N-Acetyl-D-glucosamine (R00022, EC 3.2.1.52). Catalysed by beta-N-acetylhexosaminidase: nagZ (H3L92_05905); hexosaminidase: H3L92_09810.
  alpha-D-Glucose 6-phosphate <=> beta-D-Fructose 6-phosphate (R02740, EC 5.3.1.9). Catalysed by glucose-6-phosphate isomerase: pgi (H3L92_03675), pgi (H3L92_08520).
  alpha-D-Glucose 6-phosphate <=> D-Fructose 6-phosphate (R13199, EC 5.3.1.9). Catalysed by glucose-6-phosphate isomerase: pgi.
  D-Glucose 1-phosphate <=> ADP-glucose. ATP + D-Glucose 1-phosphate <=> Diphosphate + ADP-glucose (R00948, EC 2.7.7.27). Catalysed by glucose-1-phosphate adenylyltransferase: glgC (H3L92_02325).
  D-Glucose 1-phosphate => dTDP-glucose. dTTP + D-Glucose 1-phosphate <=> Diphosphate + dTDP-glucose (R02328, EC 2.7.7.24). Catalysed by glucose-1-phosphate thymidylyltransferase: rfbA (H3L92_01195).
  D-Mannose => D-Mannose 6-phosphate. Protein N(pi)-phospho-L-histidine + D-Mannose <=> Protein histidine + D-Mannose 6-phosphate (R02630, EC 2.7.1.191). Catalysed by mannose PTS system EIIA component: H3L92_10205.
  D-Fructose => D-Fructose 6-phosphate. ATP + D-Fructose <=> ADP + D-Fructose 6-phosphate (R00760, EC 2.7.1.4). Catalysed by fructokinase: H3L92_07205.

## Modules complete in this genome
  UDP-Glc biosynthesis, Glc => UDP-Glc (M00549)
  UDP-GlcNAc biosynthesis, prokaryotes, Fru-6P => UDP-GlcNAc (M00909)
  UDP-MurNAc biosynthesis, Fru-6P => UDP-MurNAc (M00995)
  UDP-MurNAc biosynthesis, anhMurNAc => UDP-MurNAc (M00996)
